7-cyano-7-deazaguanine biosynthesis in Botrimarina mediterranea

Class: Purine metabolism. Proteins placed by automatic annotation (unreviewed entries).

Member: 6-carboxytetrahydropterin synthase (EC 4.1.2.50). Genes: Spa11_09680 (A0A518K4S3), Spa11_16550 (A0A518K6N9)
  7,8-dihydroneopterin 3'-triphosphate + H2O = 6-carboxy-5,6,7,8-tetrahydropterin + triphosphate + acetaldehyde + 2 H(+) [RHEA:27966]
Member: 7-carboxy-7-deazaguanine synthase (EC 4.3.99.3). Genes: queE (Spa11_31770, A0A518KB16)
  6-carboxy-5,6,7,8-tetrahydropterin + H(+) = 7-carboxy-7-carbaguanine + NH4(+) [RHEA:27974]
Member: 7-cyano-7-deazaguanine synthase (EC 6.3.4.20). Genes: queC (Spa11_31780, A0A518KB09)
  7-carboxy-7-carbaguanine + NH4(+) + 2 ATP = 7-cyano-7-carbaguanine + 2 AMP + 2 diphosphate + 2 H(+) [RHEA:27982]
